Thiamine diphosphate biosynthesis in Talaromyces stipitatus ATCC 10500

Class: Cofactor biosynthesis. Proteins placed by automatic annotation (unreviewed entries).

Sub-pathway: thiamine diphosphate from thiamine
Step 1 of 1: thiamine diphosphokinase (EC 2.7.6.2). Genes: TSTA_050690 (B8MIW9)
  thiamine + ATP = thiamine diphosphate + AMP + H(+) [RHEA:11576]

Sub-pathway: thiamine phosphate from 4-amino-2-methyl-5-diphosphomethylpyrimidine and 4-methyl-5-(2-phosphoethyl)-thiazole
Step 1 of 1: thiamine phosphate synthase (EC 2.5.1.3); hydroxyethylthiazole kinase (EC 2.7.1.50). Genes: TSTA_091760 (B8M2M4)
  2-[(2R,5Z)-2-carboxy-4-methylthiazol-5(2H)-ylidene]ethyl phosphate + 4-amino-2-methyl-5-(diphosphooxymethyl)pyrimidine + 2 H(+) = thiamine phosphate + CO2 + diphosphate [RHEA:47844]
  2-(2-carboxy-4-methylthiazol-5-yl)ethyl phosphate + 4-amino-2-methyl-5-(diphosphooxymethyl)pyrimidine + 2 H(+) = thiamine phosphate + CO2 + diphosphate [RHEA:47848]
  4-methyl-5-(2-phosphooxyethyl)-thiazole + 4-amino-2-methyl-5-(diphosphooxymethyl)pyrimidine + H(+) = thiamine phosphate + diphosphate [RHEA:22328]
  5-(2-hydroxyethyl)-4-methylthiazole + ATP = 4-methyl-5-(2-phosphooxyethyl)-thiazole + ADP + H(+) [RHEA:24212]

Not placed at a step:
Member. Genes: TSTA_063040 (B8LY02)
  N(6)-(pyridoxal phosphate)-L-lysyl-[4-amino-5-hydroxymethyl-2-methylpyrimidine phosphate synthase] + L-histidyl-[4-amino-5-hydroxymethyl-2-methylpyrimidine phosphate synthase] + 2 Fe(3+) + 4 H2O = L-lysyl-[4-amino-5-hydroxymethyl-2-methylpyrimidine phosphate synthase] + (2S)-2-amino-5-hydroxy-4-oxopentanoyl-[4-amino-5-hydroxymethyl-2-methylpyrimidine phosphate synthase] + 4-amino-2-methyl-5-(phosphooxymethyl)pyrimidine + 3-oxopropanoate + 2 Fe(2+) + 2 H(+) [RHEA:65756]
